Organism: Cucumis sativus
Source: MapMan bin assignment (MapMan store resource 536)

Genes assigned to this bin (1):
- csav3_5g023620

MapMan bin: RNA processing > organelle machinery > RNA modification > tRNA maturation > GTPase (TrmE)
Identifier: 16.6.2.1.2
Parent bin: RNA processing > organelle machinery > RNA modification > tRNA maturation
